# ONIVA06G09330 targets (part 1 of 2)

Organism: Oryza nivara
Source: PlantRegMap
Method: promoter scan with the factor's binding motif, no further support

Genes with the motif in their promoter (3128):
ONIVA02G21420, ONIVA09G05570, ONIVA08G07160, ONIVA08G10590, ONIVA02G15790, ONIVA05G05240, ONIVA04G14200, ONIVA02G06580, ONIVA01G51800, ONIVA12G09930, ONIVA03G15690, ONIVA11G15560, ONIVA02G05450, ONIVA01G05520, ONIVA10G11570, ONIVA08G22360, ONIVA01G06950, ONIVA03G25060, ONIVA04G29860, ONIVA06G11930, ONIVA01G26220, ONIVA11G12620, ONIVA09G06950, ONIVA11G10670, ONIVA02G38850,
ONIVA12G07960, ONIVA02G31700, ONIVA04G01220, ONIVA07G11670, ONIVA07G21800, ONIVA12G16240, ONIVA12G04730, ONIVA08G02340, ONIVA09G17990, ONIVA04G28220, ONIVA02G40990, ONIVA01G47130, ONIVA01G34290, ONIVA02G37010, ONIVA12G13340, ONIVA07G11750, ONIVA10G12760, ONIVA06G21810, ONIVA03G07310, ONIVA09G18380, ONIVA09G10400, ONIVA09G12010, ONIVA11G23110, ONIVA02G02740, ONIVA05G09940,
ONIVA02G15150, ONIVA04G10970, ONIVA01G09400, ONIVA05G22200, ONIVA04G15290, ONIVA02G01580, ONIVA02G35400, ONIVA01G38710, ONIVA06G23440, ONIVA11G11900, ONIVA05G04800, ONIVA08G20770, ONIVA04G11130, ONIVA06G28440, ONIVA07G02220, ONIVA02G28380, ONIVA08G04920, ONIVA11G12380, ONIVA06G22130, ONIVA06G22360, ONIVA01G51330, ONIVA12G15780, ONIVA05G19000, ONIVA09G04860, ONIVA09G17350,
ONIVA04G25700, EPlONIG00000000118, ONIVA08G08070, ONIVA03G04690, ONIVA10G19840, ONIVA05G20610, ONIVA02G06840, ONIVA06G27450, ONIVA03G18190, ONIVA06G10500, ONIVA01G15160, ONIVA02G40100, ONIVA03G07690, ONIVA01G13610, ONIVA11G00750, ONIVA08G08120, ONIVA04G27210, ONIVA12G09750, ONIVA09G04060, ONIVA04G03330, ONIVA11G19940, ONIVA06G09700, ONIVA11G15240, ONIVA08G10290, ONIVA04G01260,
ONIVA01G30090, ONIVA04G26200, ONIVA07G20550, ONIVA01G07180, ONIVA09G13840, ONIVA05G18890, ONIVA08G07840, ONIVA03G21720, ONIVA03G37680, ONIVA02G03430, ONIVA03G37380, ONIVA05G18920, ONIVA01G17030, ONIVA10G15670, ONIVA10G20620, ONIVA02G37300, ONIVA06G09640, ONIVA12G08970, ONIVA09G18960, ONIVA02G09360, ONIVA07G07060, ONIVA05G13680, ONIVA06G08280, ONIVA04G23930, ONIVA04G23420,
ONIVA12G09290, ONIVA10G14180, ONIVA05G17020, ONIVA03G22280, ONIVA06G11650, ONIVA01G11460, ONIVA06G11660, ONIVA10G08450, ONIVA06G21420, ONIVA12G17910, ONIVA01G33920, ONIVA08G23090, ONIVA08G21870, ONIVA01G06570, ONIVA08G24730, ONIVA02G11260, ONIVA11G19070, ONIVA08G03020, ONIVA05G07410, ONIVA12G05030, ONIVA04G11210, ONIVA06G28260, ONIVA08G24060, ONIVA02G10040, ONIVA10G00610,
ONIVA10G09860, ONIVA11G20470, ONIVA04G05410, ONIVA12G13210, ONIVA02G22200, ONIVA10G20950, ONIVA03G04110, ONIVA04G03760, ONIVA02G03690, ONIVA07G22390, EPlONIG00000000091, ONIVA06G25050, ONIVA08G08680, ONIVA07G16110, ONIVA03G40990, ONIVA03G14750, ONIVA10G10220, ONIVA08G18370, ONIVA01G00560, ONIVA07G09250, ONIVA04G19570, ONIVA01G19680, ONIVA03G30990, ONIVA04G08520, ONIVA10G04320,
ONIVA12G18380, ONIVA05G22350, ONIVA05G17610, ONIVA09G12800, ONIVA07G26020, ONIVA05G04780, ONIVA01G35090, ONIVA10G21940, ONIVA03G43130, ONIVA10G03120, ONIVA03G14850, ONIVA10G11010, ONIVA06G27530, ONIVA01G41630, ONIVA08G25100, ONIVA11G15660, ONIVA01G08530, ONIVA05G06920, ONIVA09G10250, ONIVA08G20810, ONIVA02G31720, ONIVA06G15520, ONIVA07G12470, EPlONIG00000001670, ONIVA05G01730,
ONIVA01G21590, ONIVA09G10470, ONIVA03G27520, ONIVA11G10320, ONIVA10G13120, ONIVA01G39460, ONIVA08G23800, ONIVA10G14630, ONIVA01G29620, ONIVA01G43490, ONIVA11G18710, ONIVA09G14080, ONIVA07G03410, ONIVA02G14290, ONIVA08G20670, ONIVA09G03820, ONIVA12G08240, ONIVA12G06710, ONIVA09G17910, ONIVA10G03930, ONIVA06G08620, ONIVA02G33400, ONIVA11G06190, ONIVA01G04180, ONIVA04G27010,
ONIVA06G10280, ONIVA04G20540, ONIVA12G02370, ONIVA07G06770, ONIVA01G32490, ONIVA08G04000, ONIVA11G15800, ONIVA07G24980, ONIVA03G40590, ONIVA01G23940, ONIVA07G18520, ONIVA06G14430, ONIVA01G12090, ONIVA02G22490, ONIVA05G17680, ONIVA12G08930, ONIVA11G07440, ONIVA08G14100, ONIVA09G18290, ONIVA07G03140, ONIVA09G04530, ONIVA07G10020, ONIVA11G03730, ONIVA01G39530, ONIVA08G15500,
ONIVA01G27210, ONIVA08G24600, ONIVA01G26690, ONIVA11G18400, ONIVA07G03220, ONIVA07G04570, ONIVA09G04790, ONIVA06G10310, ONIVA07G12740, ONIVA02G17610, ONIVA01G39100, ONIVA08G14350, ONIVA03G38320, ONIVA09G17580, ONIVA01G24720, ONIVA01G43300, ONIVA03G22580, ONIVA03G34780, ONIVA11G09770, ONIVA12G14720, EPlONIG00000001127, ONIVA03G28340, ONIVA06G12720, ONIVA03G16040, ONIVA06G12880,
ONIVA07G04040, ONIVA10G20960, ONIVA11G22250, ONIVA01G05300, ONIVA12G15020, ONIVA07G12270, ONIVA04G23870, ONIVA02G08890, ONIVA07G08100, ONIVA02G16460, ONIVA06G28880, ONIVA09G06400, ONIVA02G39580, ONIVA02G19550, ONIVA05G01190, ONIVA06G08020, ONIVA11G07230, ONIVA01G51140, ONIVA02G36290, ONIVA05G27050, ONIVA12G12600, ONIVA09G19010, ONIVA12G10870, ONIVA04G13260, ONIVA01G21460,
ONIVA05G26390, ONIVA02G14250, ONIVA04G03750, ONIVA11G01470, ONIVA10G10860, ONIVA07G02670, ONIVA09G01930, ONIVA05G17010, ONIVA02G23780, ONIVA04G19350, ONIVA10G16460, ONIVA03G02600, ONIVA09G02420, ONIVA11G16600, ONIVA06G21540, ONIVA01G25660, ONIVA02G35310, ONIVA11G03330, ONIVA02G31580, EPlONIG00000000736, ONIVA07G16060, ONIVA05G21580, ONIVA04G06040, ONIVA07G04740, ONIVA03G14540,
ONIVA01G43550, ONIVA08G05300, ONIVA01G43800, ONIVA05G22860, ONIVA05G06180, ONIVA06G27820, ONIVA01G34300, ONIVA11G16110, ONIVA05G25250, ONIVA06G04300, ONIVA01G20800, ONIVA01G34590, ONIVA02G21010, ONIVA01G51760, ONIVA05G09270, ONIVA06G09490, ONIVA03G32490, ONIVA11G15910, ONIVA05G05760, ONIVA01G12830, ONIVA08G19260, ONIVA10G06920, ONIVA07G22810, ONIVA04G10080, ONIVA04G21110,
ONIVA10G03050, ONIVA02G23700, ONIVA09G11830, ONIVA07G00930, ONIVA11G12060, ONIVA04G22400, ONIVA01G36310, ONIVA05G07610, ONIVA10G09070, ONIVA07G19320, ONIVA12G03770, ONIVA09G09880, ONIVA07G08150, ONIVA02G40370, ONIVA06G20680, ONIVA11G15440, ONIVA10G07580, ONIVA08G23110, ONIVA12G05390, ONIVA04G04970, ONIVA01G44510, ONIVA02G13320, ONIVA04G08530, ONIVA02G31120, ONIVA03G09400,
ONIVA06G05020, ONIVA02G25300, ONIVA03G04220, ONIVA09G17200, ONIVA07G26690, ONIVA02G21690, ONIVA10G21800, ONIVA03G07490, ONIVA06G22280, ONIVA01G25780, ONIVA02G38380, ONIVA07G07980, ONIVA05G29690, ONIVA05G24520, ONIVA01G14990, ONIVA04G23630, ONIVA06G08200, ONIVA03G12530, ONIVA06G10760, ONIVA05G14800, ONIVA03G22540, ONIVA01G48620, ONIVA03G31460, ONIVA08G24680, ONIVA07G08290,
ONIVA04G19370, ONIVA12G09040, ONIVA02G15910, ONIVA06G17440, ONIVA10G10660, ONIVA05G07160, ONIVA02G06450, ONIVA07G27310, ONIVA03G08080, ONIVA01G02170, ONIVA05G17810, ONIVA04G04520, ONIVA08G24980, ONIVA04G06930, ONIVA04G15610, ONIVA06G27410, ONIVA04G09900, ONIVA08G25020, ONIVA01G33870, ONIVA05G27290, ONIVA06G18320, ONIVA03G15410, ONIVA02G19950, ONIVA06G07810, ONIVA06G02880,
ONIVA04G28590, ONIVA02G06340, ONIVA05G20120, ONIVA11G03240, ONIVA07G11360, ONIVA10G15530, ONIVA11G01220, ONIVA01G43560, ONIVA10G02050, ONIVA10G03200, ONIVA08G01820, ONIVA09G05250, ONIVA09G13140, ONIVA10G14160, ONIVA05G20410, ONIVA03G11640, ONIVA09G03110, ONIVA01G07700, ONIVA08G16920, ONIVA07G13720, ONIVA05G28600, ONIVA05G09070, ONIVA06G18730, ONIVA01G02390, ONIVA02G31220,
ONIVA01G51780, ONIVA07G16850, ONIVA03G30120, ONIVA04G23790, ONIVA08G12030, ONIVA06G07740, ONIVA05G01750, ONIVA06G02850, ONIVA06G28630, ONIVA01G02450, ONIVA02G22960, ONIVA08G20590, ONIVA10G20980, ONIVA03G26980, ONIVA07G11290, ONIVA01G42720, ONIVA07G26080, ONIVA03G02930, ONIVA04G02150, ONIVA09G16360, EPlONIG00000000787, ONIVA03G40140, ONIVA07G26550, ONIVA03G21140, ONIVA01G31700,
ONIVA03G21510, ONIVA08G06100, ONIVA06G04730, ONIVA05G27280, ONIVA04G22700, ONIVA01G43470, ONIVA02G00870, ONIVA05G13880, ONIVA03G14920, ONIVA06G04170, ONIVA08G09360, ONIVA01G02860, ONIVA07G03380, ONIVA01G49730, ONIVA05G11970, ONIVA09G14040, ONIVA08G11180, ONIVA01G24940, ONIVA04G13030, ONIVA07G03340, ONIVA03G39310, ONIVA08G23400, ONIVA01G41070, ONIVA01G28890, ONIVA01G30060,
ONIVA11G08790, ONIVA08G25540, ONIVA02G17870, ONIVA01G39260, ONIVA06G01420, ONIVA06G10830, ONIVA01G02600, ONIVA04G14420, ONIVA01G04850, ONIVA07G26500, ONIVA11G05990, ONIVA01G47560, ONIVA04G18040, ONIVA10G20410, ONIVA03G09760, ONIVA01G16500, ONIVA10G13370, ONIVA07G17930, ONIVA01G30080, ONIVA10G00590, ONIVA09G07270, ONIVA10G19630, ONIVA12G17150, ONIVA03G36110, ONIVA09G19990,
ONIVA05G26460, ONIVA09G20840, ONIVA10G07250, ONIVA05G10340, EPlONIG00000000100, ONIVA07G06670, ONIVA11G21120, ONIVA04G25420, ONIVA07G14470, ONIVA07G19970, ONIVA08G21670, ONIVA06G17740, ONIVA02G12320, ONIVA05G21970, ONIVA10G10380, ONIVA05G04610, ONIVA05G25420, ONIVA05G06720, ONIVA02G06490, ONIVA07G11790, ONIVA06G30510, ONIVA01G16050, ONIVA01G45400, ONIVA01G16800, ONIVA11G18270,
ONIVA01G01360, ONIVA07G03320, ONIVA01G45830, ONIVA03G17400, ONIVA03G29340, ONIVA06G24990, ONIVA03G17880, ONIVA01G14040, ONIVA03G11920, ONIVA03G21610, ONIVA01G16440, ONIVA05G06000, ONIVA04G08560, ONIVA08G06730, ONIVA04G00480, ONIVA03G22250, ONIVA03G16920, ONIVA03G38310, ONIVA11G00090, ONIVA02G32590, ONIVA01G32530, ONIVA12G05750, ONIVA01G00270, ONIVA05G19680, ONIVA10G20690,
ONIVA05G02920, ONIVA05G13440, ONIVA02G20280, ONIVA06G07310, ONIVA03G41380, ONIVA08G01350, ONIVA05G01970, ONIVA02G26020, ONIVA05G22500, ONIVA03G26450, ONIVA12G13370, ONIVA10G15880, ONIVA04G04670, ONIVA08G16410, ONIVA02G08190, ONIVA10G17900, ONIVA04G06060, ONIVA05G18440, ONIVA01G46510, ONIVA02G17360, ONIVA01G20820, ONIVA11G05930, ONIVA01G43050, ONIVA06G12630, ONIVA09G09120,
ONIVA06G25480, ONIVA04G01010, EPlONIG00000000459, ONIVA02G06710, ONIVA03G28830, ONIVA04G25020, ONIVA04G09220, ONIVA05G17710, ONIVA03G25380, ONIVA04G10730, ONIVA01G50050, ONIVA06G04080, ONIVA03G17450, ONIVA05G00900, ONIVA01G22930, ONIVA04G15470, ONIVA07G03210, ONIVA08G25000, ONIVA04G19900, ONIVA07G06150, ONIVA12G02700, ONIVA04G20250, ONIVA04G10330, ONIVA01G29070, ONIVA09G18560,
ONIVA10G17850, ONIVA03G13450, ONIVA03G35920, ONIVA03G26410, ONIVA06G22470, ONIVA03G33990, ONIVA07G17370, ONIVA05G23620, ONIVA09G09940, ONIVA08G23700, ONIVA05G03190, ONIVA02G01400, ONIVA02G36880, ONIVA06G25410, ONIVA11G00420, EPlONIG00000001697, ONIVA03G11510, ONIVA03G08940, ONIVA06G02240, ONIVA01G29110, ONIVA05G17450, ONIVA02G40110, ONIVA07G03590, ONIVA02G25950, ONIVA07G10700,
ONIVA06G14980, ONIVA06G07230, ONIVA05G00770, ONIVA09G12230, ONIVA11G22450, ONIVA03G05160, ONIVA12G03220, ONIVA05G15820, ONIVA05G15770, ONIVA03G30450, ONIVA11G11700, ONIVA05G05450, ONIVA01G46030, ONIVA01G44340, ONIVA06G15640, ONIVA01G34510, ONIVA06G04430, ONIVA05G28060, ONIVA09G00710, ONIVA09G07410, ONIVA01G11810, ONIVA02G07850, ONIVA06G25910, ONIVA03G05420, ONIVA05G22830,
ONIVA02G37990, ONIVA12G08160, ONIVA11G18990, ONIVA04G28610, ONIVA05G09830, ONIVA12G02360, ONIVA03G15080, ONIVA03G41250, ONIVA07G04820, ONIVA03G17700, ONIVA05G01160, EPlONIG00000000776, ONIVA04G14850, ONIVA06G24480, ONIVA04G22290, ONIVA06G10970, ONIVA01G02300, ONIVA10G10200, ONIVA05G13660, ONIVA01G49430, ONIVA07G17110, ONIVA02G19330, ONIVA05G19540, ONIVA05G17730, ONIVA12G06470,
ONIVA02G25900, ONIVA09G11180, ONIVA03G22430, ONIVA08G10070, ONIVA04G20960, ONIVA05G29130, ONIVA11G10160, ONIVA02G03130, ONIVA06G05450, ONIVA01G15590, ONIVA01G02280, ONIVA05G09250, ONIVA06G20670, ONIVA05G21010, ONIVA12G15600, ONIVA04G05400, ONIVA06G02080, ONIVA08G17050, ONIVA10G00170, ONIVA03G41700, ONIVA03G06150, ONIVA01G30580, ONIVA07G23810, ONIVA07G11120, ONIVA11G19680,
ONIVA06G11000, ONIVA04G01140, ONIVA02G20600, ONIVA08G07870, ONIVA06G25140, ONIVA03G38690, ONIVA08G26330, ONIVA02G20960, ONIVA12G00730, ONIVA06G13460, ONIVA03G01340, ONIVA01G17430, ONIVA08G14680, ONIVA08G19110, ONIVA10G16830, ONIVA10G15150, ONIVA10G02690, ONIVA09G00860, ONIVA01G04470, ONIVA01G40150, ONIVA07G12640, ONIVA02G40380, ONIVA12G03850, ONIVA07G14460, EPlONIG00000001729,
ONIVA02G01710, ONIVA03G01200, ONIVA06G07710, ONIVA01G06850, ONIVA07G26170, ONIVA04G28120, ONIVA10G01150, ONIVA07G13530, ONIVA01G04370, ONIVA02G34630, ONIVA08G10420, ONIVA07G26750, ONIVA02G14470, ONIVA04G21150, ONIVA04G21800, ONIVA08G07460, ONIVA09G14310, EPlONIG00000000309, ONIVA11G03980, ONIVA03G41270, ONIVA09G08020, ONIVA03G03210, ONIVA08G24040, ONIVA09G10560, ONIVA08G11620,
ONIVA06G29850, ONIVA04G00600, ONIVA01G42000, ONIVA07G22020, ONIVA11G16310, ONIVA01G07170, ONIVA11G17980, ONIVA10G21630, ONIVA04G06050, ONIVA02G37490, ONIVA03G19270, ONIVA07G11380, ONIVA09G15790, ONIVA08G08860, ONIVA07G08800, ONIVA07G18800, ONIVA01G46630, ONIVA04G14680, ONIVA12G00570, ONIVA01G21190, ONIVA05G04870, ONIVA03G19700, ONIVA08G13590, ONIVA08G01850, ONIVA05G08020,
ONIVA10G15160, ONIVA03G34650, ONIVA06G08390, ONIVA06G10070, ONIVA01G17290, ONIVA07G15250, ONIVA08G08840, ONIVA05G25560, ONIVA10G09750, ONIVA02G15900, ONIVA07G04580, ONIVA06G30100, ONIVA10G05850, ONIVA05G10410, ONIVA07G13960, ONIVA06G07750, ONIVA08G00810, ONIVA07G07850, ONIVA10G11000, ONIVA04G20760, ONIVA02G29560, ONIVA01G29260, ONIVA08G19050, ONIVA07G19370, ONIVA01G24890,
ONIVA01G51280, ONIVA10G04340, ONIVA05G10910, ONIVA01G17570, ONIVA08G22240, ONIVA03G11050, ONIVA10G00580, ONIVA06G14400, ONIVA04G05360, ONIVA08G10560, ONIVA02G07280, ONIVA06G17250, ONIVA10G16380, ONIVA01G02580, ONIVA02G11310, ONIVA08G10030, ONIVA04G03410, ONIVA06G22500, ONIVA05G19720, ONIVA08G25820, ONIVA10G04850, ONIVA01G26040, ONIVA09G01780, ONIVA11G16180, ONIVA01G22690,
ONIVA01G28540, ONIVA08G21820, ONIVA04G06680, ONIVA06G01930, ONIVA01G20550, ONIVA06G07760, ONIVA03G11250, ONIVA01G09570, ONIVA01G50810, ONIVA12G00040, ONIVA09G17160, ONIVA05G06580, ONIVA01G09430, ONIVA01G02880, ONIVA11G13820, ONIVA03G31350, ONIVA06G09240, ONIVA12G03430, ONIVA01G05880, ONIVA12G03420, ONIVA01G06860, ONIVA10G13750, ONIVA05G29210, ONIVA02G33530, ONIVA03G24070,
ONIVA03G05750, ONIVA03G05320, ONIVA02G16810, ONIVA01G38290, ONIVA06G22640, ONIVA07G04630, ONIVA07G06840, ONIVA08G24870, ONIVA01G28870, ONIVA05G24410, ONIVA07G13170, ONIVA09G11020, ONIVA10G11440, ONIVA10G20670, ONIVA11G07750, ONIVA02G28870, ONIVA01G26100, ONIVA02G25910, ONIVA08G07450, ONIVA10G05530, ONIVA12G04690, ONIVA07G14600, ONIVA03G41200, ONIVA01G46170, ONIVA04G28310,
ONIVA11G08970, ONIVA08G25260, ONIVA05G04280, ONIVA05G17170, ONIVA09G15110, ONIVA12G13900, ONIVA12G16380, ONIVA11G18280, ONIVA11G08450, ONIVA03G15640, ONIVA07G12590, ONIVA05G28150, ONIVA02G19810, ONIVA11G13560, ONIVA01G19320, ONIVA08G21640, ONIVA05G22780, ONIVA02G20730, ONIVA03G38800, ONIVA11G04850, ONIVA07G02110, ONIVA09G00160, ONIVA01G09190, ONIVA03G31710, ONIVA09G13730,
ONIVA05G09920, ONIVA08G08110, ONIVA03G34600, ONIVA01G48310, ONIVA12G15920, ONIVA05G08320, ONIVA01G39540, ONIVA01G39470, ONIVA06G14910, ONIVA02G30180, ONIVA06G24790, ONIVA09G03610, ONIVA09G08570, ONIVA04G13560, ONIVA09G10680, ONIVA05G13190, ONIVA05G12050, ONIVA09G05400, ONIVA12G01730, ONIVA08G02880, ONIVA08G01680, ONIVA03G05330, ONIVA01G35870, ONIVA09G18470, ONIVA02G05890,
ONIVA05G10720, ONIVA07G19070, ONIVA04G08890, ONIVA11G08900, ONIVA02G40480, ONIVA07G13320, ONIVA02G12040, ONIVA08G19740, ONIVA11G11490, EPlONIG00000001546, ONIVA03G11950, ONIVA08G19250, ONIVA06G17410, ONIVA06G03010, ONIVA06G09190, ONIVA11G08780, ONIVA04G19300, ONIVA10G07240, ONIVA01G32910, ONIVA06G02930, ONIVA07G09490, ONIVA05G21170, ONIVA08G02550, ONIVA09G05540, ONIVA01G01960,
ONIVA04G06720, ONIVA02G38090, ONIVA02G30820, ONIVA07G03560, ONIVA09G19210, ONIVA11G12340, ONIVA02G28540, ONIVA08G15850, ONIVA05G22340, ONIVA12G15970, ONIVA05G10960, ONIVA07G25170, ONIVA08G12820, ONIVA02G08340, ONIVA01G47900, ONIVA09G13970, ONIVA03G33490, ONIVA05G24210, ONIVA02G18650, ONIVA07G06790, ONIVA03G39930, ONIVA08G02950, ONIVA11G17460, ONIVA02G18100, ONIVA08G12020,
ONIVA05G22610, ONIVA01G03450, ONIVA07G11950, ONIVA12G01950, ONIVA05G24430, ONIVA08G13060, ONIVA12G06050, ONIVA05G09110, ONIVA01G25490, ONIVA01G47520, ONIVA06G05700, ONIVA01G22210, ONIVA02G01130, ONIVA01G21480, ONIVA10G18760, ONIVA05G04770, ONIVA05G01630, ONIVA11G12900, ONIVA01G24080, ONIVA06G25300, ONIVA05G11290, ONIVA04G17650, EPlONIG00000000519, ONIVA10G18220, ONIVA05G16100,
ONIVA02G16220, ONIVA09G18790, ONIVA01G29500, ONIVA05G27880, ONIVA08G25520, ONIVA02G26730, ONIVA02G26900, ONIVA08G11530, ONIVA02G36340, ONIVA02G22220, ONIVA12G04610, ONIVA07G17150, ONIVA10G12180, ONIVA03G39690, ONIVA03G38060, ONIVA02G18340, ONIVA04G11050, ONIVA10G15810, ONIVA08G14260, ONIVA05G22470, ONIVA11G01150, ONIVA04G19960, ONIVA05G11320, ONIVA02G33670, ONIVA11G01490,
ONIVA02G13960, ONIVA01G41210, ONIVA03G41340, ONIVA06G22610, ONIVA04G28110, ONIVA05G15780, ONIVA09G14440, ONIVA11G21630, ONIVA08G24660, ONIVA02G37360, ONIVA07G12570, ONIVA12G03160, ONIVA05G10770, ONIVA05G27830, ONIVA09G15440, ONIVA02G02960, ONIVA06G07890, ONIVA01G07250, ONIVA07G19860, ONIVA01G23670, ONIVA02G22520, ONIVA03G18090, ONIVA01G03570, ONIVA03G38720, ONIVA10G01750,
ONIVA01G14930, ONIVA01G30050, ONIVA01G15010, ONIVA05G01050, ONIVA03G04750, ONIVA06G19680, ONIVA07G17670, ONIVA09G09900, ONIVA10G02960, ONIVA09G19690, ONIVA04G24290, ONIVA04G19250, ONIVA03G41870, ONIVA07G26840, ONIVA02G31710, ONIVA01G39140, ONIVA06G26680, ONIVA04G00260, ONIVA09G13190, ONIVA03G04830, ONIVA03G22980, ONIVA07G07920, ONIVA05G17720, ONIVA01G32590, ONIVA12G14930,
ONIVA08G26650, ONIVA05G02080, ONIVA02G08810, ONIVA05G11900, ONIVA04G21690, ONIVA02G06160, ONIVA02G16260, ONIVA11G21550, ONIVA02G02750, ONIVA03G40100, ONIVA09G05270, ONIVA02G12330, ONIVA06G27900, ONIVA03G00680, ONIVA02G13990, ONIVA10G12260, ONIVA08G22380, ONIVA01G42700, ONIVA06G02820, ONIVA11G10150, ONIVA01G32350, ONIVA03G15530, ONIVA05G22040, ONIVA05G24400, ONIVA01G01440,
ONIVA08G04630, ONIVA07G03390, ONIVA08G13070, ONIVA06G10390, ONIVA02G29970, ONIVA03G40160, ONIVA02G37660, ONIVA05G24070, ONIVA07G12650, ONIVA09G15010, ONIVA06G06890, ONIVA10G10080, ONIVA03G30310, ONIVA07G21720, ONIVA05G10300, ONIVA08G13760, ONIVA01G05240, ONIVA05G12710, ONIVA05G13200, ONIVA11G05100, ONIVA08G13720, ONIVA01G00190, ONIVA12G15870, ONIVA03G05850, ONIVA05G19920,
ONIVA08G01550, ONIVA08G08260, ONIVA09G17320, ONIVA01G25620, ONIVA04G21970, ONIVA07G11090, ONIVA08G25460, ONIVA01G05960, ONIVA05G01950, ONIVA01G16550, ONIVA09G13860, ONIVA07G16090, ONIVA04G26750, ONIVA03G34330, ONIVA01G23850, ONIVA09G11710, ONIVA03G38930, ONIVA06G20780, ONIVA03G35940, ONIVA05G10630, ONIVA12G12620, ONIVA02G08650, ONIVA02G39040, ONIVA01G30260, ONIVA10G07830,
ONIVA04G22670, ONIVA08G23560, ONIVA04G09780, ONIVA12G10550, ONIVA06G19200, ONIVA07G00570, ONIVA04G06100, ONIVA08G18780, ONIVA09G08300, ONIVA08G21900, ONIVA04G26970, ONIVA02G33190, ONIVA03G11710, ONIVA07G21210, ONIVA11G01810, ONIVA05G08620, ONIVA07G19300, ONIVA03G39570, ONIVA10G19460, ONIVA10G06550, ONIVA10G15610, ONIVA06G17990, ONIVA11G05440, ONIVA12G17320, ONIVA02G01330,
ONIVA08G08080, ONIVA07G18570, ONIVA01G09880, ONIVA03G41770, ONIVA03G30210, ONIVA03G08330, ONIVA02G17290, ONIVA07G09570, ONIVA03G41610, ONIVA06G23580, ONIVA10G07540, ONIVA02G13750, ONIVA01G10990, ONIVA04G19020, ONIVA05G03980, ONIVA03G15520, ONIVA11G21440, ONIVA02G12840, ONIVA03G30240, ONIVA04G27340, ONIVA04G16470, ONIVA03G43770, ONIVA05G01300, ONIVA05G22590, ONIVA07G10090,
ONIVA02G39340, ONIVA02G18610, ONIVA01G45820, ONIVA03G21840, ONIVA03G34110, ONIVA03G13970, ONIVA05G13430, ONIVA01G12440, ONIVA06G00970, ONIVA05G01240, ONIVA10G07430, ONIVA04G06070, ONIVA03G15750, ONIVA03G09520, ONIVA06G02940, ONIVA08G00540, ONIVA01G07280, ONIVA02G06520, ONIVA03G42430, ONIVA02G01170, ONIVA03G25500, ONIVA04G25560, ONIVA05G01380, ONIVA04G05940, ONIVA08G18510,
ONIVA04G13720, ONIVA09G20350, ONIVA05G28050, ONIVA01G48920, ONIVA05G29100, ONIVA05G08120, ONIVA02G03700, ONIVA10G21900, ONIVA04G20400, ONIVA03G40330, ONIVA07G07070, ONIVA03G26950, ONIVA08G22730, ONIVA12G13260, ONIVA01G41400, ONIVA01G22000, ONIVA05G23770, ONIVA10G18660, ONIVA12G13040, ONIVA11G16680, ONIVA07G03010, ONIVA04G22990, ONIVA12G16800, ONIVA03G36100, ONIVA01G42710,
ONIVA05G10060, ONIVA08G04070, ONIVA01G11950, ONIVA01G49180, ONIVA02G19970, ONIVA06G23050, ONIVA04G04230, ONIVA06G01920, ONIVA07G17480, ONIVA06G25630, ONIVA08G19910, ONIVA07G15350, ONIVA11G06450, EPlONIG00000000955, ONIVA08G22760, ONIVA03G27420, ONIVA01G07900, ONIVA05G10980, ONIVA02G04960, ONIVA11G00160, ONIVA08G10950, ONIVA08G23440, ONIVA01G23900, ONIVA01G47720, ONIVA11G19700,
ONIVA03G29900, ONIVA06G14410, ONIVA03G32670, EPlONIG00000001013, ONIVA03G07700, ONIVA11G18300, ONIVA01G31620, ONIVA09G06370, ONIVA10G16010, ONIVA06G05300, ONIVA09G03870, ONIVA03G29090, ONIVA03G36210, ONIVA03G02470, ONIVA04G26900, ONIVA07G17990, ONIVA03G24610, ONIVA09G17330, ONIVA10G21080, ONIVA06G22550, ONIVA01G15280, ONIVA12G03400, ONIVA08G10970, ONIVA08G10940, ONIVA06G23960,
ONIVA01G45030, ONIVA02G30570, ONIVA01G01940, ONIVA06G29900, ONIVA02G10960, ONIVA12G04240, ONIVA11G18980, ONIVA03G02440, ONIVA05G22010, ONIVA06G14120, ONIVA08G11680, ONIVA05G25930, ONIVA11G08290, ONIVA05G12260, ONIVA03G26210, ONIVA03G39410, ONIVA04G25240, ONIVA02G22540, ONIVA06G15280, ONIVA12G07610, ONIVA04G04040, ONIVA04G07290, ONIVA06G08760, ONIVA01G48760, ONIVA09G06610,
ONIVA02G00250, ONIVA12G10660, ONIVA03G36150, ONIVA08G23900, ONIVA11G14550, ONIVA01G47800, ONIVA09G19150, ONIVA07G09170, ONIVA07G03280, ONIVA10G20840, ONIVA07G24500, ONIVA05G08220, ONIVA01G19490, ONIVA08G23290, ONIVA11G03230, ONIVA03G39020, ONIVA02G19740, ONIVA12G03240, ONIVA11G14660, ONIVA02G02170, ONIVA07G10540, ONIVA10G01790, ONIVA05G07440, ONIVA12G07680, ONIVA02G17890,
ONIVA04G24450, ONIVA01G48440, ONIVA09G18970, ONIVA05G01860, ONIVA04G00500, ONIVA06G22350, ONIVA04G10160, ONIVA05G08460, ONIVA01G05170, ONIVA07G01130, ONIVA05G15070, ONIVA04G08440, ONIVA10G21820, ONIVA07G24870, ONIVA03G01300, ONIVA01G34430, ONIVA07G19030, ONIVA01G48970, ONIVA05G12590, ONIVA05G04480, ONIVA02G35980, ONIVA08G21150, ONIVA12G14330, ONIVA08G26210, ONIVA12G14410,
ONIVA01G19520, ONIVA07G13330, ONIVA01G27390, ONIVA08G13540, ONIVA08G06950, ONIVA05G04170, ONIVA03G42590, ONIVA12G08630, ONIVA04G06760, ONIVA08G09860, ONIVA08G23650, ONIVA05G05090, ONIVA08G02350, ONIVA03G34930, ONIVA01G08970, ONIVA01G03240, ONIVA05G04830, ONIVA09G18550, ONIVA06G17490, ONIVA02G18070, ONIVA10G07320, ONIVA05G15390, ONIVA07G20740, ONIVA02G17670, ONIVA07G02320,
ONIVA12G08270, ONIVA01G10700, ONIVA05G18280, ONIVA03G30440, ONIVA01G46270, ONIVA06G02870, ONIVA02G06850, ONIVA09G15760, ONIVA12G08820, ONIVA09G07370, ONIVA01G17150, ONIVA11G02380, ONIVA12G03800, ONIVA06G22170, ONIVA11G20710, ONIVA11G11840, ONIVA01G16960, ONIVA06G03920, ONIVA11G10030, ONIVA08G04990, ONIVA03G40150, ONIVA05G26900, ONIVA07G12800, ONIVA01G20920, ONIVA02G32090,
ONIVA05G28020, ONIVA12G00240, ONIVA10G15620, ONIVA03G28750, ONIVA03G12030, ONIVA06G06210, ONIVA11G05290, ONIVA03G27740, ONIVA06G19360, ONIVA06G08260, ONIVA02G23790, ONIVA10G01540, ONIVA08G16500, ONIVA12G06460, ONIVA04G09890, ONIVA04G23860, ONIVA01G44660, ONIVA10G21860, ONIVA10G09650, ONIVA04G14140, ONIVA02G26950, ONIVA10G20850, ONIVA05G07510, ONIVA01G03770, ONIVA05G15840,
ONIVA02G12230, ONIVA02G27210, ONIVA03G23940, ONIVA02G30830, ONIVA06G20860, ONIVA03G12180, ONIVA05G00160, ONIVA09G06230, ONIVA05G12110, ONIVA02G00100, ONIVA04G26860, ONIVA03G33460, ONIVA05G20100, ONIVA12G06430, ONIVA08G02780, ONIVA05G11000, ONIVA03G40600, ONIVA10G02230, ONIVA02G06990, ONIVA08G24220, ONIVA08G26880, ONIVA03G22810, ONIVA07G03990, ONIVA01G36580, ONIVA09G06070,
ONIVA08G21490, ONIVA06G31330, ONIVA08G16180, ONIVA09G00410, ONIVA02G11980, ONIVA01G19380, ONIVA09G15330, ONIVA11G08760, ONIVA05G11370, ONIVA09G08610, ONIVA12G09060, ONIVA06G01820, ONIVA02G11130, ONIVA03G39110, ONIVA07G04540, ONIVA03G16170, ONIVA03G04730, ONIVA09G15180, ONIVA06G27630, ONIVA10G17620, ONIVA05G22980, ONIVA06G25500, ONIVA01G23970, ONIVA12G07820, ONIVA01G29330,
ONIVA01G18180, ONIVA05G14490, ONIVA11G12050, ONIVA01G39150, ONIVA06G07940, ONIVA07G22490, ONIVA04G01270, ONIVA09G16340, EPlONIG00000000098, ONIVA02G00880, ONIVA06G21760, ONIVA01G22260, ONIVA06G02180, ONIVA04G05550, ONIVA02G08210, ONIVA09G18850, ONIVA03G17820, ONIVA09G04430, ONIVA05G06010, ONIVA06G13270, ONIVA01G06760, ONIVA08G14110, ONIVA05G20080, ONIVA11G04260, ONIVA06G30120,
ONIVA05G13100, ONIVA02G04040, ONIVA02G36680, ONIVA06G27020, ONIVA10G06220, ONIVA05G28130, ONIVA09G10330, ONIVA08G12960, ONIVA02G14840, ONIVA07G02210, ONIVA03G16050, ONIVA08G14530, ONIVA09G14090, ONIVA09G18240, ONIVA03G24120, ONIVA07G16650, ONIVA01G01350, ONIVA05G18290, ONIVA09G01350, ONIVA12G15850, ONIVA07G19440, ONIVA07G06910, ONIVA08G20270, ONIVA05G09150, ONIVA10G16320
